# Solute transport > carrier-mediated transport > MFS superfamily > SP family > monosaccharide transporter (AZT)

Organism: Zoysia japonica ssp. nagirizaki
Source: MapMan bin assignment (PLAZA 5.0)

Genes assigned to this bin (5):
Zjn_sc00007.1.g00110.1.sm.mk, Zjn_sc00008.1.g00220.1.am.mk, Zjn_sc00047.1.g02350.1.sm.mkhc, Zjn_sc00047.1.g02390.1.sm.mkhc, Zjn_sc00053.1.g00860.1.am.mkhc

Identifier: 24.2.2.1.4
Parent bin: Solute transport > carrier-mediated transport > MFS superfamily > SP family
